Organism: Citrus clementina
Source: MapMan bin assignment (PLAZA 5.0)

Genes assigned to this bin (1):
- LOC18055935 (U3 small nucleolar RNA-associated protein 21 homolog)

MapMan bin: Protein biosynthesis > ribosome biogenesis > small ribosomal subunit (SSU) > SSU processome > pre-40S ribosomal subunit nuclear assembly > UtpB module > assembly factor (UTP21)
Identifier: 17.1.3.2.1.3.2
Parent bin: Protein biosynthesis > ribosome biogenesis > small ribosomal subunit (SSU) > SSU processome > pre-40S ribosomal subunit nuclear assembly > UtpB module
